AMP biosynthesis via de novo pathway in Fructilactobacillus sanfranciscensis TMW 1.1304

Class: Purine metabolism. Proteins placed by automatic annotation (unreviewed entries).

Sub-pathway: AMP from IMP
Step 1 of 2: adenylosuccinate synthase (EC 6.3.4.4). Genes: purA (LSA_12050, G2KWQ8)
  IMP + L-aspartate + GTP = N(6)-(1,2-dicarboxyethyl)-AMP + GDP + phosphate + 2 H(+) [RHEA:15753]
Step 2 of 2: adenylosuccinate lyase (EC 4.3.2.2). Genes: purB (LSA_05720, G2KVI9)
  N(6)-(1,2-dicarboxyethyl)-AMP = fumarate + AMP [RHEA:16853]
  (2S)-2-[5-amino-1-(5-phospho-beta-D-ribosyl)imidazole-4-carboxamido]succinate = 5-amino-1-(5-phospho-beta-D-ribosyl)imidazole-4-carboxamide + fumarate [RHEA:23920]
